Taurine and hypotaurine metabolism - Flaviramulus sp. BrNp1-15
KEGG pathway sabu00430
Organism: Flaviramulus sp. BrNp1-15 (Prokaryotes > Bacteria > Bacteroidota > Flaviramulus)
Derived from the reference map by orthology, which does not show that the pathway is active here.
Class: Metabolism > Metabolism of other amino acids

[Phosphate acetyltransferase-acetate kinase pathway, acetyl-CoA => acetate (module M00579, complete in this genome)]
1) Acetyl-CoA <=> Acetyl phosphate. Acetyl-CoA + Orthophosphate <=> CoA + Acetyl phosphate (R00230, EC 2.3.1.8). Catalysed by phosphate acetyltransferase: pta (MBM09_15335).
2) Acetyl phosphate <=> Acetate. ATP + Acetate <=> ADP + Acetyl phosphate (R00315, EC 2.7.2.1). Catalysed by acetate kinase: MBM09_15340.

[Further reactions]
- Taurine => 5-L-Glutamyl-taurine. (5-L-Glutamyl)-peptide + Taurine <=> Peptide + 5-L-Glutamyl-taurine (R01687, EC 2.3.2.2). Catalysed by gamma-glutamyltranspeptidase / glutathione hydrolase: ggt (MBM09_09155).
- L-Alanine <=> Pyruvate. L-Alanine + NAD+ + H2O <=> Pyruvate + Ammonia + NADH + H+ (R00396, EC 1.4.1.1). Catalysed by alanine dehydrogenase: ald (MBM09_03360), MBM09_10025.

[Modules complete in this genome]
- Phosphate acetyltransferase-acetate kinase pathway, acetyl-CoA => acetate (M00579)
